Clusters of the STRING functional association network
Organism: Nocardia terpenica

Mixed, incl. Bacterial PH domain, and Amino acid permease: KZM71396.1, KZM71397.1, KZM71398.1, KZM71399.1, KZM71401.1, DapC
Mixed, incl. Aromatic amino acid family catabolic process, and Fumarylacetoacetase-like, C-terminal: KZM71391.1, KZM71586.1, KZM70012.1, KZM70013.1, kynA, KZM70014.1, KZM70180.1, KZM70333.1, KZM70334.1, KZM68380.1, AWN90_12790, KZM68692.1, KZM75936.1, kynU, KZM74534.1, HppD, KZM71033.1, FahA
L28p-like, and Ribosomal protein L36: rpsN, rpmJ, rpmE, rpmG-2, rpmB-2
Tryptophan catabolic process, and Pantothenate kinase activity: KZM71586.1, KZM70012.1, KZM70013.1, kynA, KZM70014.1, KZM68380.1, AWN90_12790, KZM68692.1, kynU, KZM74534.1
Tryptophan catabolic process: KZM71586.1, AWN90_12790, KZM68692.1, kynU, KZM74534.1
Mixed, incl. Cell projection, and Diol metabolic process: KZM71391.1, KZM75936.1, HppD, KZM71033.1, FahA
Isoprenoid biosynthetic process, and Decaprenyl diphosphate synthase-like: KZM71304.1, ispH, AWN90_04270, KZM69840.1, ispG, dxs, ispH-2, KZM69844.1, KZM69771.1, ispF, ispD, KZM69093.1, KZM75959.1, KZM76116.1, KZM75960.1, dxr, KZM74647.1, ispG-2, dxs-2, KZM74328.1, dxs-3, HpnH, KZM74331.1, Shc, KZM74333.1, KZM74538.1, KZM74541.1, KZM72625.1, KZM72626.1, KZM72627.1, ispG-3, dxs-4, ispH-3, KZM72631.1, KZM72632.1, KZM72633.1, KZM74038.1, KZM73205.1, idi, KZM74153.1, KZM73771.1, KZM73772.1, dxs-5, KZM71911.1, ispE, KZM70723.1
Isoprenoid biosynthetic process, and Decaprenyl diphosphate synthase-like: KZM71304.1, ispH, AWN90_04270, KZM69840.1, ispG, dxs, ispH-2, KZM69844.1, KZM69771.1, ispF, ispD, KZM69093.1, dxr, KZM74647.1, ispG-2, dxs-2, dxs-3, KZM74333.1, KZM74541.1, KZM72625.1, KZM72626.1, KZM72627.1, ispG-3, dxs-4, ispH-3, KZM72631.1, KZM72632.1, KZM72633.1, idi, KZM74153.1, KZM73771.1, KZM73772.1, dxs-5, KZM71911.1, ispE, KZM70723.1
Isoprenoid biosynthetic process: KZM71304.1, ispH, KZM69840.1, ispG, dxs, ispH-2, KZM69844.1, KZM69771.1, ispF, ispD, KZM69093.1, dxr, ispG-2, dxs-2, dxs-3, KZM74333.1, idi, KZM74153.1, KZM73771.1, KZM73772.1, dxs-5, KZM71911.1, ispE, KZM70723.1
Isoprene biosynthesis: ispH, KZM69840.1, ispG, dxs, ispH-2, KZM69844.1, ispF, ispD, dxr, ispG-2, dxs-2, dxs-3, dxs-5, ispE
Isopentenyl diphosphate metabolic process: ispH, ispF, ispD, ispG-2, ispE
Mixed, incl. 1-deoxy-D-xylulose-5-phosphate synthase, and GcpE protein: KZM69840.1, ispG, dxs, ispH-2, KZM69844.1
Polyprenyl synthetase, conserved site, and Decaprenyl diphosphate synthase-like: KZM71304.1, KZM74333.1, idi, KZM74153.1, KZM71911.1, KZM70723.1
Isoprene biosynthesis, and Geranylgeranyl diphosphate metabolic process: ispG-3, dxs-4, ispH-3, KZM72631.1, KZM72632.1
Mixed, incl. Hydroxysqualene dehydroxylase HpnE, and Squalene cyclase: KZM75959.1, KZM76116.1, KZM75960.1, KZM74328.1, HpnH, KZM74331.1, Shc, KZM74538.1, KZM74038.1, KZM73205.1
L28p-like, and Zinc-binding ribosomal protein: rpmF-2, rpmE2, rpmB, rpmG, rpsN-2
Mixed, incl. Squalene cyclase, and Flavin amine oxidase: KZM74328.1, HpnH, KZM74331.1, Shc, KZM74538.1
Mixed, incl. Terpene cyclase-like 2, and Type 2A encapsulin shell protein SrpI-like: KZM69885.1, KZM69886.1, KZM69887.1, KZM69888.1, KZM70273.1, KZM69889.1, KZM69890.1, KZM73943.1, KZM72683.1, KZM72684.1, KZM72685.1
Terpene cyclase-like 2, and Type 2A encapsulin shell protein SrpI-like: KZM69885.1, KZM69886.1, KZM69887.1, KZM69888.1, KZM70273.1
Mixed, incl. Lysine catabolic process, and Squalene/phytoene synthase: KZM69870.1, KZM69871.1, KZM69872.1, KZM69873.1, KZM69874.1, KZM69875.1, KZM69876.1, HpnC
Mixed, incl. Peptidase S33 tripeptidyl aminopeptidase-like, C-terminal, and Amine oxidase: KZM69516.1, KZM69517.1, KZM69518.1, KZM69519.1, KZM69520.1
Mixed, incl. LOG family, and Methyltransferase (Class A): KZM71289.1, KZM71290.1, KZM71292.1, KZM71411.1, KZM71412.1, KZM71782.1, KZM71783.1, KZM71790.1, KZM71420.1, KZM71421.1, KZM70045.1, KZM70046.1, KZM75967.1, KZM75968.1, KZM75416.1, KZM75417.1, KZM75418.1, KZM75419.1, KZM74634.1, KZM74635.1, rlmN, miaB, KZM75186.1, miaA, KZM71935.1
Mixed, incl. LOG family, and tRNA processing: KZM71289.1, KZM71290.1, KZM71292.1, KZM71411.1, KZM71412.1, KZM71782.1, KZM71783.1, KZM71790.1, KZM71420.1, KZM71421.1, KZM70045.1, KZM70046.1, KZM75967.1, KZM75968.1, miaB, KZM75186.1, miaA
Mixed, incl. LOG family, and TRAM domain: KZM71411.1, KZM71412.1, KZM71782.1, KZM71783.1, KZM71790.1, KZM71420.1, KZM71421.1, KZM70045.1, KZM70046.1, miaB, KZM75186.1, miaA
Mixed, incl. LOG family, and TRAM domain: KZM71411.1, KZM71412.1, KZM71782.1, KZM71783.1, miaB, KZM75186.1, miaA
Mixed, incl. CoA carboxylase activity, and Nucleotide diphosphatase activity: KZM71289.1, KZM71290.1, KZM71292.1, KZM75967.1, KZM75968.1
Mixed, incl. Methyltransferase (Class A), and HemN, C-terminal: KZM75416.1, KZM75417.1, KZM75418.1, KZM75419.1, KZM74634.1, KZM74635.1, rlmN, KZM71935.1
Mixed, incl. CNNM, transmembrane domain, and Pentapeptide repeat: KZM68462.1, KZM68463.1, KZM68464.1, KZM68465.1, KZM68466.1, KZM68516.1, KZM68517.1, KZM75821.1, KZM75242.1, KZM75243.1, KZM75244.1, KZM74638.1, KZM74639.1, KZM74640.1, KZM74015.1, KZM73119.1, KZM74014.1, KZM74016.1, KZM73120.1, KZM72088.1, era, KZM72089.1, KZM71919.1, ybeY, KZM72090.1, KZM71921.1, KZM71922.1, gyrB-2, KZM71924.1, KZM71925.1
Mixed, incl. CNNM, transmembrane domain, and Pentapeptide repeat: KZM68516.1, KZM68517.1, KZM75821.1, KZM75242.1, KZM75243.1, KZM75244.1, KZM74638.1, KZM74639.1, KZM74640.1, KZM74015.1, KZM73119.1, KZM74014.1, KZM74016.1, KZM73120.1, KZM72088.1, era, KZM72089.1, KZM71919.1, ybeY, KZM72090.1, KZM71921.1, KZM71922.1, gyrB-2, KZM71924.1, KZM71925.1
Mixed, incl. CNNM, transmembrane domain, and K Homology domain: KZM74015.1, KZM73119.1, KZM74014.1, KZM74016.1, KZM73120.1, KZM72088.1, era, KZM72089.1, KZM71919.1, ybeY, KZM72090.1, KZM71921.1, KZM71922.1, KZM71924.1, KZM71925.1
Mixed, incl. K Homology domain, and Nucleoside catabolic process: KZM72088.1, era, KZM72089.1, KZM71919.1, ybeY, KZM72090.1, KZM71921.1, KZM71922.1, KZM71924.1, KZM71925.1
K Homology domain, and Nucleoside catabolic process: era, KZM72089.1, KZM71919.1, ybeY, KZM72090.1
CNNM, transmembrane domain, and Calcium ion binding: KZM74015.1, KZM73119.1, KZM74014.1, KZM74016.1, KZM73120.1
Mixed, incl. Pentapeptide repeat, and TopoisomeraseII: KZM68516.1, KZM68517.1, KZM74638.1, KZM74639.1, KZM74640.1, gyrB-2
Mixed, incl. Single-strand binding protein family, and Topoisomerases, DnaG-type primases, OLD family nucleases and RecR proteins: KZM68462.1, KZM68463.1, KZM68464.1, KZM68465.1, KZM68466.1
Mixed, incl. Sulfur amino acid metabolic process, and Sulfate assimilation: KZM71291.1, KZM71295.1, ahcY, Ald, KZM69822.1, KZM69823.1, KZM69824.1, KZM69825.1, KZM69926.1, KZM69938.1, KZM70003.1, KZM70056.1, metE, KZM69632.1, AWN90_07595, KZM68600.1, KZM68813.1, KZM69435.1, metXA, KZM75920.1, KZM75921.1, KZM75970.1, KZM76132.1, KZM75820.1, metK, KZM72426.1, AWN90_26790, KZM72428.1, KZM73906.1, KZM73925.1, KZM72561.1, KZM72562.1, KZM72999.1, KZM73000.1, CobG, KZM73002.1, MetH, KZM73274.1, KZM73770.1, cysC, KZM73795.1, KZM71936.1, cysH, KZM71938.1, KZM71939.1, KZM71940.1, cysA, CysW, CysT, KZM71955.1, AWN90_38210, KZM72122.1, KZM72059.1, KZM72060.1, KZM70732.1, KZM70878.1, metZ
Sulfur metabolism, and Cysteine and methionine metabolism: KZM71291.1, KZM71295.1, ahcY, KZM69822.1, KZM69823.1, KZM69824.1, KZM69825.1, metE, KZM69632.1, AWN90_07595, KZM68600.1, KZM69435.1, metXA, KZM75920.1, KZM75921.1, KZM75970.1, KZM76132.1, KZM75820.1, metK, KZM72426.1, AWN90_26790, KZM72428.1, KZM73906.1, KZM72999.1, KZM73000.1, CobG, KZM73002.1, MetH, KZM73274.1, KZM73770.1, cysC, KZM73795.1, KZM71936.1, cysH, KZM71938.1, KZM71939.1, KZM71940.1, cysA, CysW, CysT, KZM71955.1, KZM72059.1, KZM70732.1, KZM70878.1, metZ
Sulfur metabolism, and Methionine metabolic process: KZM71291.1, KZM71295.1, ahcY, metE, KZM69632.1, AWN90_07595, KZM68600.1, KZM69435.1, metXA, KZM75920.1, KZM75921.1, KZM75970.1, KZM76132.1, KZM75820.1, metK, KZM72426.1, AWN90_26790, KZM72428.1, KZM73906.1, MetH, KZM73274.1, KZM73770.1, cysC, KZM73795.1, KZM71936.1, cysH, KZM71938.1, KZM71939.1, KZM71940.1, cysA, CysW, CysT, KZM71955.1, KZM72059.1, KZM70732.1, KZM70878.1, metZ
Sulfur metabolism, and Cysteine and methionine metabolism: KZM71291.1, KZM71295.1, ahcY, metE, KZM69632.1, AWN90_07595, KZM68600.1, KZM69435.1, metXA, KZM75920.1, KZM75970.1, KZM76132.1, KZM75820.1, metK, MetH, KZM73274.1, KZM73770.1, cysC, KZM73795.1, KZM71936.1, cysH, KZM71938.1, KZM71939.1, KZM71940.1, cysA, CysW, CysT, KZM71955.1, KZM72059.1, KZM70732.1, KZM70878.1, metZ
Cysteine and methionine metabolism: KZM71291.1, KZM71295.1, ahcY, metE, KZM68600.1, KZM69435.1, metXA, KZM75920.1, KZM75970.1, KZM76132.1, KZM75820.1, metK, MetH, KZM73274.1, KZM73770.1, KZM72059.1, KZM70732.1, KZM70878.1, metZ
